Selenocysteinyl-tRNA(Sec) biosynthesis in Plasmodium cynomolgi strain B

Class: Aminoacyl-tRNA biosynthesis. Proteins placed by automatic annotation (unreviewed entries).

Sub-pathway: selenocysteinyl-tRNA(Sec) from L-seryl-tRNA(Sec) (archaeal/eukaryal route)
Step 2 of 2: O-phospho-L-seryl-tRNA(Sec):L-selenocysteinyl-tRNA synthase (EC 2.9.1.2). Genes: PCYB_131360 (K6VG23)
  O-phospho-L-seryl-tRNA(Sec) + selenophosphate + H2O = L-selenocysteinyl-tRNA(Sec) + 2 phosphate [RHEA:25041]
